Jasmonic acid signaling

Organism: Citrus clementina
Source: Plant Reactome R-CCL-6787011

Inferred computationally, by protein orthology, from the curated rice pathway; names of forms and residue numbers follow that pathway's proteins.

Parent pathway: Hormone signaling, transport, and metabolism

Steps (the source gives no order; links and order are inferred where one step's product is used by another):

(1) JAZ/MYC binds NINJA
JAZ/MYC complex + NINJA -> JAZ/MYC/NINJA complex
Location: nucleoplasm
Where:
  JAZ/MYC complex = complex of Ghost homologue of JAZ, MYC like
  MYC like = any of Homologues of MYC like (OS01G0235700), LOC18038402
  Homologues of MYC like (OS01G0235700) = any of LOC18047543, LOC18047646
  NINJA = any of Homologues of NINJA (Os03g0419100), LOC18055945
  Homologues of NINJA (Os03g0419100) = any of LOC18044201, LOC18039395
  JAZ/MYC/NINJA complex = complex of JAZ/MYC complex, NINJA
Followed by: step 2

(2) JAZ/MYC/NINJA binds TPL
JAZ/MYC/NINJA complex + TPL -> JAZ/MYC/NINJA/TPL complex
Location: nucleoplasm
Where:
  TPL = any of Homologues of TPL/TPR1 (Os01g0254100), Homologues of TPL/TPR2
  Homologues of TPL/TPR1 (Os01g0254100) = any of LOC18033158, LOC18042933
  Homologues of TPL/TPR2 = any of LOC18050277, CICLE_v100185902mg
  JAZ/MYC/NINJA/TPL complex = complex of JAZ/MYC/NINJA complex, TPL
Followed by: step 3

(3) JAZ/MYC/NINJA/TPL binds HDA19
JAZ/MYC/NINJA/TPL complex + HDA19 like -> JAZ/MYC/NINJA/TPL - HDA19
Location: nucleoplasm
Where:
  HDA19 like = any of LOC18034746, LOC18046020
  JAZ/MYC/NINJA/TPL - HDA19 = complex of JAZ/MYC/NINJA/TPL complex, HDA19 like
Followed by: step 4

(4) MYC induced transcription of JA induced genes
MYC like -> MYC induced transcription
Location: nucleoplasm
Inhibitors (-): JAZ/MYC/NINJA/TPL - HDA19

(5) Jasmonate conjugation
(-)-jasmonate + ATP + L-Ile -> Jasmonyl-isoleucine + AMP + PPi
Location: cytosol
Enzyme or catalyst: Jasmonyl-isoleucine synthetase, ligase activity, forming carbon-nitrogen bonds (EC 6.3)
Where:
  L-Ile = L-isoleucine zwitterion
  Jasmonyl-isoleucine = (-)-Jasmonoyl-L-isoleucine
  Jasmonyl-isoleucine synthetase = any of LOC18049830, LOC18046352
Followed by: step 6

(6) COI1 binds JA-Ile conjugate
LOC18044230 [cytosol] + Jasmonyl-isoleucine [cytosol] -> COI1 bound to JA-Ile [cytoplasm]
Where:
  COI1 bound to JA-Ile = complex of jasmonoyl-isoleucine, LOC18044230
  jasmonoyl-isoleucine = (-)-Jasmonoyl-L-isoleucine

(7) SLR1 (Os03g0707600) [cytosol] Transcription repression by SLR1 [nucleoplasm]
LOC18053492 [cytosol] -> Transcription repression by SLR1 [nucleoplasm]

(8) ORA59/ERF Like [nucleoplasm] upregulation of ERF [nucleoplasm]
LOC18046782 -> upregulation of ERF
Location: nucleoplasm

Members (17): CICLE_v100185902mg, LOC18033158, LOC18034746, LOC18038402, LOC18039395, LOC18042933, LOC18044201, LOC18044230, LOC18046020, LOC18046352, LOC18046782, LOC18047543, LOC18047646, LOC18049830, LOC18050277, LOC18053492, LOC18055945